EMBL GEMs Jannaschia rubra CECT 5088: Glutamate metabolism
Organism: Jannaschia rubra CECT 5088
4 reactions and 8 genes.
The model file names no subsystems; reactions are grouped by the subsystem or pathway that their identifiers have in BiGG, VMH, KEGG or MetaCyc, so a group may be only a fragment of its pathway.

1. Glutamine synthetase, EC 6.3.1.2
   ATP + L-Glutamate + Ammonium → ADP + L-Glutamine + H+ + Phosphate  (cytosol)
   Genes: WP_055681097.1 or WP_055681100.1 or WP_055681242.1

2. Glutamate synthase (NADPH), EC 1.4.1.13
   2-Oxoglutarate + L-Glutamine + H+ + NADPH → 2 L-Glutamate + NADP+  (cytosol)
   Genes: (WP_055682702.1 and WP_055682705.1) or (WP_055682705.1 and WP_055683107.1)

3. Glutamate dehydrogenase  NAD, EC 1.4.1.4
   L-Glutamate + H2O + NAD+ → 2-Oxoglutarate + H+ + NADH + Ammonium  (cytosol)
   Genes: WP_055683236.1

4. Glutamate dehydrogenase (NADP), EC 1.4.1.4
   L-Glutamate + H2O + NADP+ ⇌ 2-Oxoglutarate + H+ + NADPH + Ammonium  (cytosol)
   Genes: WP_055682738.1 or WP_055683236.1